Starch and sucrose metabolism in Dokdonia pacifica DSM 25597
Subsystem of EMBL GEMs Dokdonia pacifica DSM 25597, a genome-scale metabolic model of Dokdonia pacifica DSM 25597. It holds 3 reactions and 3 genes.
The model file names no subsystems; reactions are grouped by the subsystem or pathway that their identifiers have in BiGG, VMH, KEGG or MetaCyc, so a group may be only a fragment of its pathway.

1. Beta-glucosidase (BGLA), EC 3.2.1.74
   H2O + Cellobiose -> 2 D-Glucose  (cytosol)
   Genes: WP_089373883.1

2. Alpha glucosidase (MALT), EC 3.2.1.20
   H2O + Maltose -> 2 D-Glucose  (cytosol)
   Genes: WP_089373386.1

3. Maltose phosphorylase (MPL), EC 2.4.1.8
   Maltose + Phosphate -> D-Glucose + Beta D Glucose 1 phosphate  (cytosol)
   Genes: WP_089369676.1

Genes: WP_089373883.1, WP_089373386.1, WP_089369676.1